Protein neddylation in Candidozyma pseudohaemuli

Class: Protein modification. Proteins placed by automatic annotation (unreviewed entries).

Other members. Genes: C7M61_003049 (A0A2P7YPB2)
